EMBL GEMs Lentibacillus amyloliquefaciens LAM0015: Folate Metabolism
Organism: Lentibacillus amyloliquefaciens LAM0015
10 reactions and 11 genes.
The model file names no subsystems; reactions are grouped by the subsystem or pathway that their identifiers have in BiGG, VMH, KEGG or MetaCyc, so a group may be only a fragment of its pathway.

1. Alkaline phosphatase  Dihydroneopterin (AKP1), EC 3.1.3.1
   2-Amino-4-hydroxy-6-(erythro-1,2,3-trihydroxypropyl)dihydropteridine triphosphate + 3 H2O → Dihydroneopterin + 2 H+ + 3 Phosphate  (cytosol)
   Genes: WP_082684149.1

2. Dihydrofolate reductase (DHFOR2)
   7,8-Dihydrofolate + Nicotinamide adenine dinucleotide phosphate ⇌ Nicotinamide adenine dinucleotide phosphate - reduced + Folate  (cytosol)
   Genes: WP_068442399.1

3. Glycolaldehyde dehydrogenase (GCALDD), EC 1.2.1.21
   Glycolaldehyde + H2O + Nicotinamide adenine dinucleotide → Glycolate + 2 H+ + Nicotinamide adenine dinucleotide - reduced  (cytosol)
   Genes: WP_068446345.1 or WP_068447250.1 or WP_082684237.1

4. 2-amino-4-hydroxy-6-hydroxymethyldihydropteridine diphosphokinase (HPPK)
   ATP + 2 Amino 4 hydroxy 6 hydroxymethyl 7 8 dihydropteridine → AMP + H+ + 2 Amino 4 hydroxy 6 hydroxymethyl 7 8 dihydropteridine diphosphate  (cytosol)
   Genes: WP_068446172.1

5. Dihydropteroate synthase (FOLD3), EC 2.5.1.15
   4-Aminobenzoate + 2 Amino 4 hydroxy 6 hydroxymethyl 7 8 dihydropteridine diphosphate → Dihydropteroate + Diphosphate  (cytosol)
   Genes: WP_068446176.1

6. Methylenetetrahydrofolate dehydrogenase (NADP) (MTHFD), EC 1.5.1.5
   5,10-Methylenetetrahydrofolate + Nicotinamide adenine dinucleotide phosphate ⇌ 5,10-Methenyltetrahydrofolate + Nicotinamide adenine dinucleotide phosphate - reduced  (cytosol)
   Genes: WP_068442788.1

7. Methenyltetrahydrofolate cyclohydrolase (MTHFC), EC 3.5.4.9
   H2O + 5,10-Methenyltetrahydrofolate ⇌ 10-Formyltetrahydrofolate + H+  (cytosol)
   Genes: WP_068442414.1 or WP_068442788.1

8. Formyltetrahydrofolate deformylase (FTHFD), EC 3.5.1.10
   10-Formyltetrahydrofolate + H2O → Formate + H+ + 5,6,7,8-Tetrahydrofolate  (cytosol)
   Genes: WP_068447299.1

9. Formate-tetrahydrofolate ligase (FTHFLi), EC 6.3.4.3
   ATP + Formate + 5,6,7,8-Tetrahydrofolate → 10-Formyltetrahydrofolate + ADP + Phosphate  (cytosol)
   Genes: WP_068442414.1

10. 5 10 methylenetetrahydrofolatereductase  NADPH (MTHFR3), EC 1.5.1.20
   2 H+ + 5,10-Methylenetetrahydrofolate + Nicotinamide adenine dinucleotide phosphate - reduced → 5-Methyltetrahydrofolate + Nicotinamide adenine dinucleotide phosphate  (cytosol)
   Genes: WP_068447290.1

Genes: WP_082684149.1, WP_068442399.1, WP_068446176.1, WP_068447299.1, WP_068442414.1, WP_068446345.1, WP_068447250.1, WP_082684237.1, WP_068446172.1, WP_068442788.1, WP_068447290.1